MapMan bin: Nutrient uptake > metal homeostasis > iron > chelation-based strategy uptake > phytosiderophore biosynthesis > nicotianamine synthase
Species: Asparagus officinalis
Database: MapMan bin assignment (PLAZA 5.0)
Identifier: 25.4.2.2.1.1
Parent bin: Nutrient uptake > metal homeostasis > iron > chelation-based strategy uptake > phytosiderophore biosynthesis

Genes assigned to this bin (2):
- evm.TU.AsparagusV1_05.191.V1.1
- evm.TU.AsparagusV1_04.1384.V1.1
